One subsystem of AGORA2 Enterobacter roggenkampii 35734, a genome-scale metabolic model of Enterobacter roggenkampii 35734, version 2.01: 14 reactions and 14 genes.

1. altronate hydrolase, EC 4.2.1.7
   D-Altronate => 2-Dehydro-3-deoxy-D-gluconate + H2O  (cytosol)
   Genes: LI67_RS20860

2. 2-dehydro-3-deoxygluconokinase, EC 2.7.1.178, 2.7.1.45
   2-Dehydro-3-deoxy-D-gluconate + ATP => 2-Dehydro-3-deoxy-D-gluconate 6-phosphate + ADP + H+  (cytosol)
   Genes: LI67_RS23045

3. L-arabinose isomerase, EC 5.3.1.4
   L-arabinose <=> L-Ribulose  (cytosol)
   Genes: LI67_RS04420

4. glucuronate isomerase (D-glucuronate), EC 5.3.1.12
   D-glucuronate <=> D-Fructuronate  (cytosol)
   Genes: LI67_RS20865

5. Mannonate oxidoreductase, EC 1.1.1.57
   D-Mannonate + NAD+ <=> D-Fructuronate + H+ + NADH  (cytosol)
   Genes: LI67_RS15480 or LI67_RS16140

6. glucuronate isomerase (D-galacturonate), EC 5.3.1.12
   D-Galacturonate <=> D-Tagaturonate  (cytosol)
   Genes: LI67_RS20865

7. tagaturonate reductase, EC 1.1.1.58
   D-Altronate + NAD+ <=> H+ + NADH + D-Tagaturonate  (cytosol)
   Genes: LI67_RS14545

8. 3-keto-L-gulonate 6-phosphate decarboxylase, EC 4.1.1.85
   3-keto-L-gulonate-6-phosphate + H+ => CO2 + L-Xylulose 5-phosphate  (cytosol)
   Genes: LI67_RS03130

9. L-ribulose-5-phosphate 3-epimerase, EC 5.1.3.22, 5.-.-.-
   L-Ribulose 5-phosphate <=> L-Xylulose 5-phosphate  (cytosol)
   Genes: LI67_RS03135

10. D-mannonate hydrolyase, EC 4.2.1.8
   D-Mannonate => 2-Dehydro-3-deoxy-D-gluconate + H2O  (cytosol)
   Genes: LI67_RS16135

11. L-ribulose-phosphate 4-epimerase, EC 5.1.3.4
   L-Ribulose 5-phosphate <=> D-xylulose 5-phosphate(2-)  (cytosol)
   Genes: LI67_RS01555 or LI67_RS04415

12. xylose isomerase, EC 5.3.1.5
   aldehydo-D-xylose <=> D-xylulose  (cytosol)
   Genes: LI67_RS01655

13. 3-Dehydro-L-gulonate:NAD+ 2-oxidoreductase, EC 1.1.1.130
   3-dehydro-L-gulonate + NADP+ <=> (4R,5S)-4,5,6-trihydroxy-2,3-dioxohexanoate + H+ + NADPH  (cytosol)
   Genes: LI67_RS01590

14. 2,3 dioxo-L-gulonate reductase, EC 1.1.1.-
   (4R,5S)-4,5,6-trihydroxy-2,3-dioxohexanoate + H+ + NADH => 3-dehydro-L-gulonate + NAD+  (cytosol)
   Genes: LI67_RS01590

Subsystem: Pentose and glucuronate interconversions